Pathway: ornithine carbamoyltransferase deficiency pathway
Species: Canis lupus familiaris
Database: Rat Genome Database Pathway Ontology annotations
Description: An inherited disorder resulting from alteration in the urea cycle metabolic pathway.
Identifier: PW:0001806
Synonyms: deficiency of citrulline phosphorylase pathway; ornithine carbamoyltransferase deficiency disease pathway
Parent terms: is a inborn error of amino acid metabolism pathway
Evidence codes: ISO sequence orthology

Genes annotated directly: ISO from SMPDB (13):
SLC1A5 GLS2 CPS1 ASS1 GPT GOT2 ARG1 SLC25A12 ASL GLUD1 OTC SLC1A4 SLC25A15
